Organism: Cryptococcus deuterogattii R265. Proteins placed by automatic annotation (unreviewed entries).

Other members. Genes: CNBG_1651 (A0A095EEF5)

Pathway: protein sumoylation (protein modification) in Cryptococcus deuterogattii R265.
